Organism: Physcomitrella patens
Source: PlantRegMap
Method: promoter scan with the factor's binding motif, no further support

Genes with the motif in their promoter (1139):
HFO, Pp3c10_10290, Pp3c10_12000, Pp3c10_12410, Pp3c10_12910, Pp3c10_14450, Pp3c10_14640, Pp3c10_14650, Pp3c10_15340, Pp3c10_16880, Pp3c10_19630, Pp3c10_19740, Pp3c10_20499, Pp3c10_20580, Pp3c10_20601, Pp3c10_20620, Pp3c10_20941, Pp3c10_2210, Pp3c10_23080, Pp3c10_23140, Pp3c10_24140, Pp3c10_24220, Pp3c10_24230, Pp3c10_2480, Pp3c10_24980,
Pp3c10_25090, Pp3c10_25170, Pp3c10_2550, Pp3c10_25590, Pp3c10_2930, Pp3c10_3140, Pp3c10_5770, Pp3c10_660, Pp3c10_6810, Pp3c10_8371, Pp3c10_8389, Pp3c10_9040, Pp3c11_10350, Pp3c11_11079, Pp3c11_11100, Pp3c11_11230, Pp3c11_11320, Pp3c11_11500, Pp3c11_11810, Pp3c11_12200, Pp3c11_12240, Pp3c11_12320, Pp3c11_14710, Pp3c11_14920, Pp3c11_15230,
Pp3c11_15280, Pp3c11_15290, Pp3c11_17230, Pp3c11_17580, Pp3c11_17980, Pp3c11_18310, Pp3c11_18400, Pp3c11_18940, Pp3c11_18960, Pp3c11_18969, Pp3c11_19060, Pp3c11_19120, Pp3c11_19180, Pp3c11_19790, Pp3c11_20170, Pp3c11_20270, Pp3c11_20280, Pp3c11_20710, Pp3c11_20830, Pp3c11_20990, Pp3c11_21140, Pp3c11_2120, Pp3c11_2126, Pp3c11_21950, Pp3c11_21970,
Pp3c11_22000, Pp3c11_22370, Pp3c11_24960, Pp3c11_25452, Pp3c11_25790, Pp3c11_25820, Pp3c11_25920, Pp3c11_25980, Pp3c11_26040, Pp3c11_3110, Pp3c11_3150, Pp3c11_3770, Pp3c11_3780, Pp3c11_5350, Pp3c11_5370, Pp3c11_6330, Pp3c11_6970, Pp3c11_7380, Pp3c11_800, Pp3c11_8660, Pp3c11_8750, Pp3c12_10030, Pp3c12_10070, Pp3c12_10480, Pp3c12_10600,
Pp3c12_11250, Pp3c12_11600, Pp3c12_12810, Pp3c12_13470, Pp3c12_14130, Pp3c12_14170, Pp3c12_14760, Pp3c12_15290, Pp3c12_1570, Pp3c12_17460, Pp3c12_18340, Pp3c12_18350, Pp3c12_21500, Pp3c12_23090, Pp3c12_23320, Pp3c12_24830, Pp3c12_24840, Pp3c12_25060, Pp3c12_25260, Pp3c12_4550, Pp3c12_5910, Pp3c12_6740, Pp3c12_6750, Pp3c12_7010, Pp3c12_7370,
Pp3c12_7659, Pp3c12_8440, Pp3c12_9519, Pp3c12_9934, Pp3c13_11270, Pp3c13_12160, Pp3c13_12161, Pp3c13_12530, Pp3c13_12560, Pp3c13_12610, Pp3c13_13930, Pp3c13_14130, Pp3c13_14230, Pp3c13_14270, Pp3c13_14280, Pp3c13_14340, Pp3c13_14520, Pp3c13_14600, Pp3c13_14800, Pp3c13_16840, Pp3c13_17633, Pp3c13_17813, Pp3c13_18820, Pp3c13_19360, Pp3c13_20260,
Pp3c13_20340, Pp3c13_2080, Pp3c13_20820, Pp3c13_21020, Pp3c13_21220, Pp3c13_21939, Pp3c13_22091, Pp3c13_2340, Pp3c13_24159, Pp3c13_3940, Pp3c13_4720, Pp3c13_6210, Pp3c13_690, Pp3c13_7910, Pp3c13_8200, Pp3c13_8950, Pp3c14_10510, Pp3c14_11350, Pp3c14_12040, Pp3c14_12051, Pp3c14_12390, Pp3c14_12680, Pp3c14_13630, Pp3c14_14300, Pp3c14_14310,
Pp3c14_14700, Pp3c14_15980, Pp3c14_15989, Pp3c14_17650, Pp3c14_1800, Pp3c14_18760, Pp3c14_18770, Pp3c14_18780, Pp3c14_19150, Pp3c14_20570, Pp3c14_20581, Pp3c14_20770, Pp3c14_21050, Pp3c14_21250, Pp3c14_21840, Pp3c14_22380, Pp3c14_22550, Pp3c14_2320, Pp3c14_24070, Pp3c14_24300, Pp3c14_24680, Pp3c14_24990, Pp3c14_25620, Pp3c14_25660, Pp3c14_26270,
Pp3c14_26450, Pp3c14_2650, Pp3c14_26560, Pp3c14_2770, Pp3c14_3220, Pp3c14_4400, Pp3c14_5190, Pp3c14_5980, Pp3c14_6310, Pp3c14_6499, Pp3c14_7340, Pp3c14_7400, Pp3c14_7530, Pp3c14_7600, Pp3c14_7960, Pp3c14_8127, Pp3c14_8600, Pp3c14_8980, Pp3c14_9030, Pp3c14_9410, Pp3c14_9500, Pp3c14_9550, Pp3c14_9750, Pp3c14_9759, Pp3c15_1010,
Pp3c15_14300, Pp3c15_16120, Pp3c15_16410, Pp3c15_16420, Pp3c15_1650, Pp3c15_17120, Pp3c15_18080, Pp3c15_18360, Pp3c15_18400, Pp3c15_19830, Pp3c15_20000, Pp3c15_20300, Pp3c15_20580, Pp3c15_20900, Pp3c15_20930, Pp3c15_21310, Pp3c15_21560, Pp3c15_21650, Pp3c15_21970, Pp3c15_21980, Pp3c15_22380, Pp3c15_22450, Pp3c15_23370, Pp3c15_24080, Pp3c15_25330,
Pp3c15_25340, Pp3c15_25830, Pp3c15_4380, Pp3c15_4440, Pp3c15_4660, Pp3c15_4760, Pp3c15_4770, Pp3c15_4787, Pp3c15_5150, Pp3c15_5260, Pp3c15_6460, Pp3c15_7790, Pp3c16_10080, Pp3c16_10090, Pp3c16_10480, Pp3c16_11030, Pp3c16_11040, Pp3c16_11650, Pp3c16_11800, Pp3c16_13000, Pp3c16_13220, Pp3c16_15140, Pp3c16_15148, Pp3c16_16770, Pp3c16_17050,
Pp3c16_17460, Pp3c16_17750, Pp3c16_18230, Pp3c16_18780, Pp3c16_19989, Pp3c16_2040, Pp3c16_20850, Pp3c16_20930, Pp3c16_21452, Pp3c16_2360, Pp3c16_2470, Pp3c16_25200, Pp3c16_3300, Pp3c16_4070, Pp3c16_4161, Pp3c16_4520, Pp3c16_550, Pp3c16_6100, Pp3c16_6330, Pp3c16_6427, Pp3c16_6440, Pp3c16_6590, Pp3c16_6980, Pp3c16_7540, Pp3c16_7710,
Pp3c16_7830, Pp3c16_7870, Pp3c16_7990, Pp3c16_810, Pp3c16_8100, Pp3c16_8111, Pp3c16_830, Pp3c16_840, Pp3c16_8550, Pp3c16_880, Pp3c16_8830, Pp3c16_9240, Pp3c16_9910, Pp3c17_10170, Pp3c17_11300, Pp3c17_11450, Pp3c17_11470, Pp3c17_11570, Pp3c17_12060, Pp3c17_12730, Pp3c17_12801, Pp3c17_12980, Pp3c17_13520, Pp3c17_14150, Pp3c17_14610,
Pp3c17_14740, Pp3c17_16170, Pp3c17_16320, Pp3c17_16370, Pp3c17_16770, Pp3c17_17380, Pp3c17_17740, Pp3c17_17780, Pp3c17_17940, Pp3c17_18350, Pp3c17_18370, Pp3c17_18410, Pp3c17_19290, Pp3c17_19780, Pp3c17_19790, Pp3c17_20110, Pp3c17_20270, Pp3c17_20310, Pp3c17_20510, Pp3c17_21870, Pp3c17_22080, Pp3c17_22090, Pp3c17_22230, Pp3c17_22910, Pp3c17_22916,
Pp3c17_22939, Pp3c17_23420, Pp3c17_2620, Pp3c17_2630, Pp3c17_2880, Pp3c17_350, Pp3c17_389, Pp3c17_450, Pp3c17_4820, Pp3c17_6219, Pp3c17_6450, Pp3c17_6460, Pp3c17_7080, Pp3c17_7210, Pp3c17_8260, Pp3c17_910, Pp3c17_9390, Pp3c18_1260, Pp3c18_12880, Pp3c18_1300, Pp3c18_1320, Pp3c18_13590, Pp3c18_13960, Pp3c18_16010, Pp3c18_16014,
Pp3c18_17079, Pp3c18_18720, Pp3c18_19100, Pp3c18_20600, Pp3c18_2150, Pp3c18_21810, Pp3c18_21820, Pp3c18_2430, Pp3c18_3190, Pp3c18_3200, Pp3c18_3810, Pp3c18_40, Pp3c18_5710, Pp3c18_60, Pp3c18_640, Pp3c18_6550, Pp3c18_7740, Pp3c18_8240, Pp3c18_8560, Pp3c19_10050, Pp3c19_10090, Pp3c19_10210, Pp3c19_10580, Pp3c19_11610, Pp3c19_14450,
Pp3c19_14610, Pp3c19_14950, Pp3c19_15190, Pp3c19_15700, Pp3c19_15710, Pp3c19_15740, Pp3c19_16609, Pp3c19_16850, Pp3c19_1830, Pp3c19_19380, Pp3c19_19830, Pp3c19_21960, Pp3c19_2490, Pp3c19_3038, Pp3c19_3900, Pp3c19_5551, Pp3c19_5823, Pp3c19_5830, Pp3c19_6909, Pp3c19_6980, Pp3c19_7030, Pp3c19_7230, Pp3c19_7620, Pp3c19_8020, Pp3c19_8190,
Pp3c19_9110, Pp3c1_10720, Pp3c1_10880, Pp3c1_110, Pp3c1_11980, Pp3c1_13170, Pp3c1_13780, Pp3c1_14000, Pp3c1_14030, Pp3c1_15100, Pp3c1_16001, Pp3c1_17220, Pp3c1_23410, Pp3c1_23760, Pp3c1_24840, Pp3c1_25150, Pp3c1_25790, Pp3c1_25820, Pp3c1_27160, Pp3c1_27300, Pp3c1_27500, Pp3c1_28030, Pp3c1_28630, Pp3c1_29650, Pp3c1_30760,
Pp3c1_31940, Pp3c1_32220, Pp3c1_32449, Pp3c1_32600, Pp3c1_33790, Pp3c1_34000, Pp3c1_34410, Pp3c1_3490, Pp3c1_35940, Pp3c1_37690, Pp3c1_38030, Pp3c1_38677, Pp3c1_38770, Pp3c1_39840, Pp3c1_3990, Pp3c1_39950, Pp3c1_39960, Pp3c1_40040, Pp3c1_40080, Pp3c1_40090, Pp3c1_40310, Pp3c1_41490, Pp3c1_4150, Pp3c1_6240, Pp3c1_6980,
Pp3c1_7200, Pp3c1_7430, Pp3c1_7450, Pp3c1_8860, Pp3c1_9650, Pp3c1_9910, Pp3c20_1020, Pp3c20_11340, Pp3c20_11960, Pp3c20_12670, Pp3c20_13230, Pp3c20_13310, Pp3c20_1360, Pp3c20_15090, Pp3c20_15110, Pp3c20_15420, Pp3c20_15490, Pp3c20_16460, Pp3c20_16960, Pp3c20_17390, Pp3c20_17430, Pp3c20_18260, Pp3c20_18380, Pp3c20_2050, Pp3c20_21980,
Pp3c20_22880, Pp3c20_22990, Pp3c20_23130, Pp3c20_2440, Pp3c20_2890, Pp3c20_3500, Pp3c20_3770, Pp3c20_396, Pp3c20_4740, Pp3c20_4830, Pp3c20_5150, Pp3c20_610, Pp3c20_6440, Pp3c20_6560, Pp3c20_6720, Pp3c20_7210, Pp3c20_7460, Pp3c20_760, Pp3c20_8350, Pp3c20_9930, Pp3c20_9940, Pp3c21_1020, Pp3c21_10800, Pp3c21_11270, Pp3c21_11530,
Pp3c21_11570, Pp3c21_11620, Pp3c21_12210, Pp3c21_12240, Pp3c21_1260, Pp3c21_12760, Pp3c21_13190, Pp3c21_13380, Pp3c21_13720, Pp3c21_13723, Pp3c21_1390, Pp3c21_13970, Pp3c21_14550, Pp3c21_1470, Pp3c21_16190, Pp3c21_16440, Pp3c21_16540, Pp3c21_18730, Pp3c21_190, Pp3c21_19850, Pp3c21_20860, Pp3c21_210, Pp3c21_21460, Pp3c21_21800, Pp3c21_230,
Pp3c21_243, Pp3c21_290, Pp3c21_320, Pp3c21_3680, Pp3c21_4389, Pp3c21_4900, Pp3c21_4950, Pp3c21_5260, Pp3c21_5400, Pp3c21_9360, Pp3c21_9370, Pp3c22_11070, Pp3c22_11080, Pp3c22_1220, Pp3c22_12540, Pp3c22_13600, Pp3c22_14420, Pp3c22_14720, Pp3c22_14770, Pp3c22_15350, Pp3c22_1570, Pp3c22_1600, Pp3c22_17080, Pp3c22_17680, Pp3c22_1880,
Pp3c22_19820, Pp3c22_19990, Pp3c22_20130, Pp3c22_20230, Pp3c22_20330, Pp3c22_20830, Pp3c22_21979, Pp3c22_2260, Pp3c22_22960, Pp3c22_23130, Pp3c22_2330, Pp3c22_3190, Pp3c22_4620, Pp3c22_4640, Pp3c22_5590, Pp3c22_5800, Pp3c22_6000, Pp3c22_7350, Pp3c22_8060, Pp3c22_8217, Pp3c22_8260, Pp3c22_9100, Pp3c22_9250, Pp3c23_10900, Pp3c23_10920,
Pp3c23_11240, Pp3c23_11270, Pp3c23_11600, Pp3c23_12150, Pp3c23_12330, Pp3c23_12370, Pp3c23_12620, Pp3c23_14420, Pp3c23_14710, Pp3c23_1480, Pp3c23_15870, Pp3c23_16450, Pp3c23_16570, Pp3c23_17980, Pp3c23_18380, Pp3c23_18510, Pp3c23_18880, Pp3c23_19750, Pp3c23_21090, Pp3c23_21520, Pp3c23_22040, Pp3c23_22180, Pp3c23_22220, Pp3c23_3420, Pp3c23_4190,
Pp3c23_4510, Pp3c23_460, Pp3c23_5710, Pp3c23_6260, Pp3c23_6680, Pp3c23_7130, Pp3c23_8300, Pp3c23_8630, Pp3c23_8730, Pp3c23_8920, Pp3c23_9260, Pp3c23_960, Pp3c23_9760, Pp3c24_10000, Pp3c24_11260, Pp3c24_11940, Pp3c24_13190, Pp3c24_13530, Pp3c24_13610, Pp3c24_13900, Pp3c24_14440, Pp3c24_14670, Pp3c24_15970, Pp3c24_17510, Pp3c24_17970,
Pp3c24_1890, Pp3c24_19020, Pp3c24_19290, Pp3c24_19500, Pp3c24_1990, Pp3c24_19900, Pp3c24_19999, Pp3c24_20200, Pp3c24_20910, Pp3c24_2470, Pp3c24_2640, Pp3c24_2690, Pp3c24_4720, Pp3c24_520, Pp3c24_5970, Pp3c24_8320, Pp3c24_8340, Pp3c24_8590, Pp3c24_8890, Pp3c24_89, Pp3c24_9210, Pp3c24_9690, Pp3c24_9700, Pp3c24_9890, Pp3c24_9920,
Pp3c25_10400, Pp3c25_10500, Pp3c25_12300, Pp3c25_12860, Pp3c25_130, Pp3c25_13750, Pp3c25_14194, Pp3c25_14209, Pp3c25_14930, Pp3c25_2390, Pp3c25_2410, Pp3c25_2760, Pp3c25_2940, Pp3c25_400, Pp3c25_4010, Pp3c25_4520, Pp3c25_4810, Pp3c25_4816, Pp3c25_4890, Pp3c25_5720, Pp3c25_6170, Pp3c25_6940, Pp3c25_9550, Pp3c26_10740, Pp3c26_1080,
Pp3c26_11040, Pp3c26_11120, Pp3c26_11820, Pp3c26_11890, Pp3c26_1190, Pp3c26_11990, Pp3c26_12060, Pp3c26_13330, Pp3c26_14180, Pp3c26_1490, Pp3c26_15620, Pp3c26_2580, Pp3c26_2630, Pp3c26_2640, Pp3c26_2670, Pp3c26_2708, Pp3c26_2819, Pp3c26_2830, Pp3c26_290, Pp3c26_3410, Pp3c26_3510, Pp3c26_3900, Pp3c26_400, Pp3c26_4050, Pp3c26_4070,
Pp3c26_4830, Pp3c26_4990, Pp3c27_1440, Pp3c27_1630, Pp3c27_2590, Pp3c27_2597, Pp3c27_2650, Pp3c27_2730, Pp3c27_2910, Pp3c27_4100, Pp3c27_4280, Pp3c27_4290, Pp3c27_4530, Pp3c27_4910, Pp3c27_4920, Pp3c27_6860, Pp3c2_10280, Pp3c2_10310, Pp3c2_10660, Pp3c2_10680, Pp3c2_10920, Pp3c2_12320, Pp3c2_12680, Pp3c2_13210, Pp3c2_13220,
Pp3c2_13370, Pp3c2_14430, Pp3c2_17030, Pp3c2_17700, Pp3c2_17980, Pp3c2_18030, Pp3c2_18110, Pp3c2_18540, Pp3c2_18620, Pp3c2_18670, Pp3c2_19470, Pp3c2_19830, Pp3c2_19900, Pp3c2_20240, Pp3c2_20320, Pp3c2_20330, Pp3c2_24620, Pp3c2_27490, Pp3c2_28140, Pp3c2_28900, Pp3c2_29420, Pp3c2_29950, Pp3c2_30900, Pp3c2_3140, Pp3c2_31580,
Pp3c2_31730, Pp3c2_34770, Pp3c2_3510, Pp3c2_35510, Pp3c2_35800, Pp3c2_36501, Pp3c2_38110, Pp3c2_38120, Pp3c2_4220, Pp3c2_4380, Pp3c2_4600, Pp3c2_4720, Pp3c2_4870, Pp3c2_5150, Pp3c2_5170, Pp3c2_5420, Pp3c2_5440, Pp3c2_7960, Pp3c2_9380, Pp3c2_9440, Pp3c2_9920, Pp3c3_10220, Pp3c3_10570, Pp3c3_10860, Pp3c3_11140,
Pp3c3_11320, Pp3c3_12569, Pp3c3_1280, Pp3c3_13040, Pp3c3_14410, Pp3c3_15470, Pp3c3_16430, Pp3c3_16790, Pp3c3_19590, Pp3c3_19700, Pp3c3_19930, Pp3c3_20130, Pp3c3_20820, Pp3c3_21020, Pp3c3_21060, Pp3c3_22150, Pp3c3_22580, Pp3c3_2270, Pp3c3_2280, Pp3c3_22990, Pp3c3_23170, Pp3c3_23610, Pp3c3_23680, Pp3c3_24900, Pp3c3_25310,
Pp3c3_25770, Pp3c3_26360, Pp3c3_26890, Pp3c3_28520, Pp3c3_29390, Pp3c3_29470, Pp3c3_30010, Pp3c3_30160, Pp3c3_3160, Pp3c3_3190, Pp3c3_32410, Pp3c3_32530, Pp3c3_32560, Pp3c3_32670, Pp3c3_33080, Pp3c3_33160, Pp3c3_33560, Pp3c3_34260, Pp3c3_34541, Pp3c3_34630, Pp3c3_35680, Pp3c3_36450, Pp3c3_36490, Pp3c3_37497, Pp3c3_37660,
Pp3c3_3780, Pp3c3_38160, Pp3c3_38240, Pp3c3_5010, Pp3c3_5210, Pp3c3_5260, Pp3c3_6100, Pp3c3_7180, Pp3c3_7450, Pp3c3_9810, Pp3c4_10030, Pp3c4_12220, Pp3c4_13300, Pp3c4_14490, Pp3c4_150, Pp3c4_15010, Pp3c4_15170, Pp3c4_15180, Pp3c4_15570, Pp3c4_15650, Pp3c4_15950, Pp3c4_16190, Pp3c4_16290, Pp3c4_1640, Pp3c4_17010,
Pp3c4_17290, Pp3c4_17346, Pp3c4_18360, Pp3c4_18770, Pp3c4_19319, Pp3c4_19700, Pp3c4_19910, Pp3c4_20623, Pp3c4_22140, Pp3c4_23710, Pp3c4_2390, Pp3c4_24670, Pp3c4_24790, Pp3c4_26070, Pp3c4_27470, Pp3c4_27580, Pp3c4_27598, Pp3c4_28110, Pp3c4_28770, Pp3c4_30040, Pp3c4_31070, Pp3c4_5071, Pp3c4_6870, Pp3c4_6900, Pp3c4_7760,
Pp3c4_8640, Pp3c5_10550, Pp3c5_11930, Pp3c5_11990, Pp3c5_12030, Pp3c5_12950, Pp3c5_12990, Pp3c5_13510, Pp3c5_13830, Pp3c5_14091, Pp3c5_1510, Pp3c5_15230, Pp3c5_15490, Pp3c5_16090, Pp3c5_1630, Pp3c5_16940, Pp3c5_16950, Pp3c5_1830, Pp3c5_1950, Pp3c5_20080, Pp3c5_20270, Pp3c5_21160, Pp3c5_21420, Pp3c5_22730, Pp3c5_22920,
Pp3c5_23320, Pp3c5_23820, Pp3c5_24050, Pp3c5_24930, Pp3c5_25320, Pp3c5_25540, Pp3c5_25710, Pp3c5_26610, Pp3c5_26750, Pp3c5_26899, Pp3c5_26920, Pp3c5_27150, Pp3c5_27360, Pp3c5_2850, Pp3c5_28670, Pp3c5_28760, Pp3c5_3050, Pp3c5_3270, Pp3c5_3280, Pp3c5_3550, Pp3c5_4170, Pp3c5_4650, Pp3c5_570, Pp3c5_6450, Pp3c5_6580,
Pp3c5_889, Pp3c5_9481, Pp3c5_9890, Pp3c6_10250, Pp3c6_10340, Pp3c6_10872, Pp3c6_11170, Pp3c6_1180, Pp3c6_12860, Pp3c6_14050, Pp3c6_15660, Pp3c6_15830, Pp3c6_16260, Pp3c6_16280, Pp3c6_19100, Pp3c6_19101, Pp3c6_19520, Pp3c6_19930, Pp3c6_19950, Pp3c6_20180, Pp3c6_20370, Pp3c6_25090, Pp3c6_25750, Pp3c6_2580, Pp3c6_2590,
Pp3c6_26200, Pp3c6_270, Pp3c6_27010, Pp3c6_27300, Pp3c6_29180, Pp3c6_29380, Pp3c6_4170, Pp3c6_4460, Pp3c6_5805, Pp3c6_7400, Pp3c6_7570, Pp3c6_8850, Pp3c6_9410, Pp3c7_10780, Pp3c7_10960, Pp3c7_11410, Pp3c7_12690, Pp3c7_12763, Pp3c7_13410, Pp3c7_13750, Pp3c7_14360, Pp3c7_14910, Pp3c7_15180, Pp3c7_15550, Pp3c7_15601,
Pp3c7_18040, Pp3c7_18640, Pp3c7_19620, Pp3c7_20796, Pp3c7_20910, Pp3c7_22210, Pp3c7_22220, Pp3c7_22250, Pp3c7_2280, Pp3c7_23340, Pp3c7_23600, Pp3c7_26120, Pp3c7_2800, Pp3c7_2830, Pp3c7_2970, Pp3c7_3510, Pp3c7_371, Pp3c7_4270, Pp3c7_4340, Pp3c7_5320, Pp3c7_5530, Pp3c7_5900, Pp3c7_6990, Pp3c7_7030, Pp3c7_7440,
Pp3c7_7580, Pp3c7_7590, Pp3c7_7600, Pp3c7_7770, Pp3c7_7774, Pp3c7_7810, Pp3c7_8810, Pp3c7_8920, Pp3c7_8990, Pp3c7_9140, Pp3c7_940, Pp3c8_11520, Pp3c8_1190, Pp3c8_12300, Pp3c8_12860, Pp3c8_1310, Pp3c8_1390, Pp3c8_14900, Pp3c8_15060, Pp3c8_16260, Pp3c8_1640, Pp3c8_17590, Pp3c8_18820, Pp3c8_18960, Pp3c8_19420,
Pp3c8_20290, Pp3c8_20590, Pp3c8_20600, Pp3c8_2090, Pp3c8_21400, Pp3c8_22670, Pp3c8_24110, Pp3c8_24350, Pp3c8_25510, Pp3c8_2789, Pp3c8_3050, Pp3c8_3880, Pp3c8_460, Pp3c8_5490, Pp3c8_5571, Pp3c8_5590, Pp3c8_5610, Pp3c8_5700, Pp3c8_5730, Pp3c8_600, Pp3c8_6040, Pp3c8_7150, Pp3c8_7870, Pp3c8_7950, Pp3c8_8060,
Pp3c8_940, Pp3c8_9900, Pp3c9_10560, Pp3c9_10910, Pp3c9_12850, Pp3c9_13080, Pp3c9_15090, Pp3c9_15400, Pp3c9_15415, Pp3c9_17160, Pp3c9_18080, Pp3c9_18150, Pp3c9_18360, Pp3c9_19810, Pp3c9_20410, Pp3c9_2060, Pp3c9_20840, Pp3c9_21290, Pp3c9_21369, Pp3c9_24150, Pp3c9_24220, Pp3c9_24360, Pp3c9_24370, Pp3c9_24680, Pp3c9_2580,
Pp3c9_2740, Pp3c9_2745, Pp3c9_2770, Pp3c9_2771, Pp3c9_3580, Pp3c9_4000, Pp3c9_5449, Pp3c9_6210, Pp3c9_7820, Pp3c9_7929, Pp3c9_7930, Pp3c9_8210, Pp3c9_9280, Pp3c9_9510, Pp3s1173_10, Pp3s124_80, Pp3s124_90, Pp3s128_10, Pp3s128_20, Pp3s169_60, Pp3s169_70, Pp3s30_400, Pp3s30_450, Pp3s32_170, Pp3s32_289,
Pp3s32_68, Pp3s34_530, Pp3s34_570, Pp3s34_580, Pp3s423_10, Pp3s42_150, Pp3s42_310, Pp3s58_200, Pp3s58_70, Pp3s96_70, PpGLP1b, PpGLP3a, PprbcS1, RBCS

Regulon: Pp3c23_14630 targets
